Organism: Laccaria bicolor S238N-H82. Proteins placed by automatic annotation (unreviewed entries).

Sub-pathway: L-alpha-aminoadipate from 2-oxoglutarate
Step 1 of 5: homocitrate synthase (EC 2.3.3.14). Genes: LACBIDRAFT_291144 (B0D9Z2)
  acetyl-CoA + 2-oxoglutarate + H2O = (2R)-homocitrate + CoA + H(+) [RHEA:12929]
Step 3 of 5: homoaconitate hydratase (EC 4.2.1.36). Genes: LACBIDRAFT_184939 (B0D9W3)
  (2R,3S)-homoisocitrate = cis-homoaconitate + H2O [RHEA:15485]

Sub-pathway: L-lysine from L-alpha-aminoadipate (fungal route)
Step 1 of 3: L-aminoadipate-semialdehyde dehydrogenase (EC 1.2.1.31); L-2-aminoadipate reductase (EC 1.2.1.95). Genes: LbLYS1 (LACBIDRAFT_184376, B0D6R6)
  (S)-2-amino-6-oxohexanoate + NADP(+) + H2O = L-2-aminoadipate + NADPH + 2 H(+) [RHEA:12304]
  (S)-2-amino-6-oxohexanoate + AMP + diphosphate + NADP(+) = L-2-aminoadipate + NADPH + ATP + H(+) [RHEA:46936]
  (S)-2-amino-6-oxohexanoate + NAD(+) + H2O = L-2-aminoadipate + NADH + 2 H(+) [RHEA:12308]
Step 3 of 3: saccharopine dehydrogenase (NAD(+), L-lysine-forming) (EC 1.5.1.7). Genes: LACBIDRAFT_228788 (B0CQP7)
  L-saccharopine + NAD(+) + H2O = L-lysine + 2-oxoglutarate + NADH + H(+) [RHEA:12440]

Pathway: L-lysine biosynthesis via AAA pathway (amino-acid biosynthesis) in Laccaria bicolor S238N-H82.
